Siroheme biosynthesis in Methylocella tundrae

Class: Porphyrin-containing compound metabolism. Proteins placed by automatic annotation (unreviewed entries).

Sub-pathway: sirohydrochlorin from precorrin-2
Step 1 of 1: precorrin-2 dehydrogenase (EC 1.3.1.76). Genes: cysG (MPC4_150066, A0A8B6M3C1), cysG (MPC4_280021, A0A8B6M8S7)
  precorrin-2 + NAD(+) = sirohydrochlorin + NADH + 2 H(+) [RHEA:15613]
